UMP biosynthesis via de novo pathway in Streptomyces fodineus

Class: Pyrimidine metabolism. Proteins placed by automatic annotation (unreviewed entries).

Sub-pathway: (S)-dihydroorotate from bicarbonate
Step 1 of 3: carbamoyl-phosphate synthase (glutamine-hydrolyzing) (EC 6.3.5.5); glutaminase (EC 3.5.1.2). Genes: carA (BFF78_34175, A0A1D7YJD3)
  hydrogencarbonate + L-glutamine + 2 ATP + H2O = carbamoyl phosphate + L-glutamate + 2 ADP + phosphate + 2 H(+) [RHEA:18633]
  L-glutamine + H2O = L-glutamate + NH4(+) [RHEA:15889]
Step 1 of 3: carbamoyl-phosphate synthase (glutamine-hydrolyzing) (EC 6.3.5.5); carbamoyl-phosphate synthase (ammonia) (EC 6.3.4.16). Genes: carB (BFF78_34180, A0A1D7YIT5)
  hydrogencarbonate + L-glutamine + 2 ATP + H2O = carbamoyl phosphate + L-glutamate + 2 ADP + phosphate + 2 H(+) [RHEA:18633]
  hydrogencarbonate + NH4(+) + 2 ATP = carbamoyl phosphate + 2 ADP + phosphate + 2 H(+) [RHEA:18029]
Step 2 of 3: aspartate carbamoyltransferase (EC 2.1.3.2). Genes: pyrB (BFF78_34160, A0A1D7YIS1)
  carbamoyl phosphate + L-aspartate = N-carbamoyl-L-aspartate + phosphate + H(+) [RHEA:20013]
Step 3 of 3: dihydroorotase (EC 3.5.2.3). Genes: pyrC (BFF78_34165, A0A1D7YIL7)
  (S)-dihydroorotate + H2O = N-carbamoyl-L-aspartate + H(+) [RHEA:24296]

Sub-pathway: orotate from (S)-dihydroorotate (quinone route)
Step 1 of 1: dihydroorotate dehydrogenase (quinone) (EC 1.3.5.2). Genes: pyrD (BFF78_34185, A0A1D7YIS9)
  (S)-dihydroorotate + a quinone = orotate + a quinol [RHEA:30187]

Sub-pathway: UMP from orotate
Step 1 of 2: orotate phosphoribosyltransferase (EC 2.4.2.10). Genes: pyrE (BFF78_20070, A0A1D7YBW5)
  orotidine 5'-phosphate + diphosphate = orotate + 5-phospho-alpha-D-ribose 1-diphosphate [RHEA:10380]
Step 2 of 2: orotidine-5'-phosphate decarboxylase (EC 4.1.1.23). Genes: pyrF (BFF78_34190, A0A1D7YIV1), pyrF (BFF78_40690, A0A1D7YLS0)
  orotidine 5'-phosphate + H(+) = UMP + CO2 [RHEA:11596]
